Nitrate reduction (denitrification) in Meridianimarinicoccus roseus

Class: Nitrogen metabolism. Proteins placed by automatic annotation (unreviewed entries).

Sub-pathway: dinitrogen from nitrate
Step 2 of 4: nitrite reductase (NO-forming) (EC 1.7.2.1). Genes: nirK (DKT77_06920, A0A2V2LE63)
  nitric oxide + Fe(III)-[cytochrome c] + H2O = Fe(II)-[cytochrome c] + nitrite + 2 H(+) [RHEA:15233]
